Organism: Marinobacter lipolyticus SM19. Proteins placed by automatic annotation (unreviewed entries).

Sub-pathway: 2-hydroxy-3-oxobutyl phosphate from D-ribulose 5-phosphate
Step 1 of 1: 3,4-dihydroxy-2-butanone-4-phosphate synthase (EC 4.1.99.12). Genes: ribB (MARLIPOL_17413, R8AWM0)
  D-ribulose 5-phosphate = (2S)-2-hydroxy-3-oxobutyl phosphate + formate + H(+) [RHEA:18457]

Sub-pathway: 5-amino-6-(D-ribitylamino)uracil from GTP
Step 1 of 4: GTP cyclohydrolase II (EC 3.5.4.25). Genes: ribA (MARLIPOL_14185, R8AYC2)
  GTP + 4 H2O = 2,5-diamino-6-hydroxy-4-(5-phosphoribosylamino)-pyrimidine + formate + 2 phosphate + 3 H(+) [RHEA:23704]
Step 2 of 4: diaminohydroxyphosphoribosylaminopyrimidine deaminase (EC 3.5.4.26); 5-amino-6-(5-phosphoribosylamino)uracil reductase (EC 1.1.1.193). Genes: MARLIPOL_17418 (R8AWL7)
  2,5-diamino-6-hydroxy-4-(5-phosphoribosylamino)-pyrimidine + H2O + H(+) = 5-amino-6-(5-phospho-D-ribosylamino)uracil + NH4(+) [RHEA:21868]
  5-amino-6-(5-phospho-D-ribitylamino)uracil + NADP(+) = 5-amino-6-(5-phospho-D-ribosylamino)uracil + NADPH + H(+) [RHEA:17845]

Sub-pathway: riboflavin from 2-hydroxy-3-oxobutyl phosphate and 5-amino-6-(D-ribitylamino)uracil
Step 1 of 2: 6,7-dimethyl-8-ribityllumazine synthase (EC 2.5.1.78). Genes: ribH (MARLIPOL_17408, R8AWL9)
  (2S)-2-hydroxy-3-oxobutyl phosphate + 5-amino-6-(D-ribitylamino)uracil = 6,7-dimethyl-8-(1-D-ribityl)lumazine + phosphate + 2 H2O + H(+) [RHEA:26152]

Pathway: riboflavin biosynthesis (cofactor biosynthesis) in Marinobacter lipolyticus SM19.
